Mismatch repair - Mycolicibacterium gadium
KEGG pathway mgad03430
Organism: Mycolicibacterium gadium (Prokaryotes > Bacteria > Actinomycetota > Mycolicibacterium)
The steps and any description are KEGG's general ones. This genome's genes are matched to them by orthology.
Class: Genetic Information Processing > Replication and repair

[Genes]
MGAD_24470: DNA helicase [K03657; EC 5.6.2.4]
MGAD_24520: ATP-dependent DNA helicase [K03657; EC 5.6.2.4]
pcrA (MGAD_32950): DNA helicase [K03657; EC 5.6.2.4]
xseA (MGAD_52500): exodeoxyribonuclease 7 large subunit [K03601; EC 3.1.11.6]
xseB (MGAD_52490): exodeoxyribonuclease 7 small subunit [K03602; EC 3.1.11.6]
ssb (MGAD_42860): single-stranded DNA-binding protein [K03111]
MGAD_58080: single-stranded DNA-binding protein [K03111]
dnaE1 (MGAD_11430): DNA-directed DNA polymerase [K02337; EC 2.7.7.7]
dnaN (MGAD_42390): DNA polymerase III subunit beta [K02338; EC 2.7.7.7]
MGAD_39410: hypothetical protein [K02343; EC 2.7.7.7]
MGAD_01200: hypothetical protein [K02340; EC 2.7.7.7]
MGAD_38440: hypothetical protein [K02341; EC 2.7.7.7]
MGAD_04430: hypothetical protein [K02342; EC 2.7.7.7]
MGAD_39300: DNA polymerase III subunit epsilon [K02342; EC 2.7.7.7]
ligA (MGAD_18540): DNA ligase A [K01972; EC 6.5.1.2]
